EMBL GEMs Bacillus halosaccharovorans DSM 25387, a genome-scale metabolic model of Bacillus halosaccharovorans DSM 25387: subsystems with one or two reactions
The model file names no subsystems; reactions are grouped by the subsystem or pathway that their identifiers have in BiGG, VMH, KEGG or MetaCyc, so a group may be only a fragment of its pathway.

Glycolysis
1. Dehydrogluconokinase (2DHGLCK), EC 2.7.1.13
   ATP + 2 H+ + 2-Dehydro-D-gluconate => ADP + 6-Phospho-2-dehydro-D-gluconate  (cytosol)
2. Phosphogluconate 2 dehydrogenase (PGLCNDH), EC 1.1.1.43
   NADPH + 6-Phospho-2-dehydro-D-gluconate <=> 6-Phospho-D-gluconate + 2 H+ + NADP+  (cytosol)
   Genes: WP_078434756.1

Ubiquinone and other terpenoid-quinone biosynthesis
1. 2 succinyl 6 hydroxy 2 4 cyclohexadiene 1 carboxylate synthase (2S6HCCi), EC 2.2.1.9, 2.5.1.64, 4.1.1.71
   2-Oxoglutarate + H+ + Isochorismate => 2-Succinyl-6-hydroxy-2,4-cyclohexadiene-1-carboxylate + CO2 + Pyruvate  (cytosol)
   Genes: WP_078432225.1

Benzoate degradation
1. 3-oxoadipyl-CoA thiolase (3OXCOAT), EC 2.3.1.174
   CoA + 3-Oxoadipyl-CoA => Acetyl-CoA + Succinyl-CoA  (cytosol)
   Genes: WP_078434977.1

Carbohydrate Metabolism
1. Acetolactate decarboxylase (ACLDC), EC 4.1.1.5
   (S)-2-Acetolactate + H+ => CO2 + R Acetoin  (cytosol)

Vitamins & Cofactor Biosynthesis
1. [acyl-carrier-protein] phosphodiesterase (ACPpds), EC 3.1.4.14
   Acyl carrier protein + H2O => Apoprotein + H+ + Pantetheine 4'-phosphate  (cytosol)
   Genes: WP_078434762.1 or WP_078435232.1

Propanoate metabolism
1. Acetyl-CoA synthase (propionate) (ACS2), EC 6.2.1.17
   ATP + CoA + Propionate (n-C3:0) => AMP + Propanoyl-CoA + Diphosphate  (cytosol)
   Genes: WP_078432322.1
2. Propionyl-CoA carboxylase (PPCOAC), EC 6.4.1.3
   ATP + Bicarbonate + Propanoyl-CoA => ADP + H+ + (S)-Methylmalonyl-CoA + Phosphate  (cytosol)
   Genes: WP_078431149.1 or WP_078432677.1 or (WP_078431151.1 and WP_078432677.1)

Alternate Carbon, Butanediol Metabolism
1. Acetoin dehydrogenase (ACTD2)
   CoA + NAD+ + R Acetoin => Acetaldehyde + Acetyl-CoA + H+ + NADH  (cytosol)
   Genes: WP_078432319.1 and WP_078432320.1 and WP_078432321.1

Purine metabolism (De novo)
1. Phosphoribosylaminoimidazole carboxylase  ATP dependent (AIRC1)
   5-amino-1-(5-phospho-D-ribosyl)imidazole + ATP + CO2 + H2O => 5-amino-1-(5-phospho-D-ribosyl)imidazole-4-carboxylate + ADP + 2 H+ + Phosphate  (cytosol)
   Genes: WP_078433214.1 and WP_078433215.1

Stickland Reaction
1. D-alanine transaminase (ALATA_D), EC 2.6.1.21
   2-Oxoglutarate + D-Alanine <=> D-Glutamate + Pyruvate  (cytosol)
   Genes: WP_078434045.1

Redox Metabolism
1. Aldehyde dehydrogenase  formaldehyde  NAD (ALDD1), EC 1.2.1.46
   Formaldehyde + H2O + NAD+ => Formate + 2 H+ + NADH  (cytosol)
   Genes: WP_078431528.1 or WP_078433838.1

Tryptophan metabolism
1. Aldehyde dehydrogenase (indole-3-acetaldehyde, NAD) (ALDD20x), EC 1.2.1.3
   H2O + NAD+ + Indole 3 acetaldehyde => 2 H+ + NADH + Indole 3 acetate  (cytosol)
   Genes: WP_078431392.1
2. Tryptophan transaminase (TRPTA), EC 2.6.1.27
   2-Oxoglutarate + L-Tryptophan <=> L-Glutamate + Indolepyruvate  (cytosol)
   Genes: WP_078431562.1 or WP_078433799.1 or WP_078435267.1

Sulfur metabolism
1. Adenosine 5'-phosphosulfate reductase; (APSR), EC 1.8.4.10
   Adenosine 5'-phosphosulfate + Reduced thioredoxin => AMP + 2 H+ + Sulfite + Oxidized thioredoxin  (cytosol)
   Genes: WP_078434401.1
2. Thiosulfate Reductase (TSULR3e), EC 2.8.1.3
   2 Reduced glutathione + Thiosulfate <=> Oxidized glutathione + Hydrogen sulfide + Sulfite  (cytosol)

ATP-driven transport
1. L-arginine transport via ABC system (ARGabc), EC 3.6.3.21
   ATP [cytosol] + H2O [cytosol] + L-Arginine [extracellular space] => ADP [cytosol] + L-Arginine [cytosol] + H+ [cytosol] + Phosphate [cytosol]
   Genes: WP_026558879.1 and WP_078432672.1 and WP_078432673.1

Alanine, aspartate and glutamate metabolism
1. Aspartate 4-decarboxylase (ASP4DC), EC 4.1.1.12
   L-Aspartate + H+ => L-Alanine + CO2  (cytosol)
   Genes: WP_078433809.1

Glycine, serine and threonine metabolism
1. Betaine-aldehyde dehydrogenase (BETALDHx), EC 1.2.1.8
   Betaine aldehyde + H2O + NAD+ => Glycine betaine + 2 H+ + NADH  (cytosol)
   Genes: WP_078433467.1
2. Glycine-cleavage complex (GCCa), EC 1.4.4.2
   Glycine + H+ + Lipoylprotein => CO2 + S Aminomethyldihydrolipoylprotein  (cytosol)
   Genes: WP_078432619.1 and WP_078432620.1

Starch and sucrose metabolism
1. Beta-glucosidase (BGLA), EC 3.2.1.74
   H2O + Cellobiose => 2 D-Glucose  (cytosol)
   Genes: WP_078431904.1 or WP_078434863.1
2. Alpha glucosidase (MALT), EC 3.2.1.20
   H2O + Maltose => 2 D-Glucose  (cytosol)
   Genes: WP_078433288.1

Aromatic Compound degradation
1. Benzaldehyde dehydrogenase (BZDH), EC 1.2.1.29
   H2O + NAD+ + Benzaldehyde => 2 H+ + NADH + Benzoate  (cytosol)
   Genes: WP_078433467.1
2. VNDH 2 (VNDH_2), EC 1.2.1.64
   H2O + NAD+ + 4-Hydroxybenzaldehyde => 4-Hydroxybenzoate + 2 H+ + NADH  (cytosol)
   Genes: WP_078433467.1

Other Amino Acid Metabolism
1. Choline dehydrogenase (CHOLD), EC 1.1.1.1
   Choline + NAD+ => Betaine aldehyde + H+ + NADH  (cytosol)
2. D amino acid oxidase (DALAOX), EC 1.4.3.3
   D-Alanine + H2O + O2 => Hydrogen peroxide + Ammonium + Pyruvate  (cytosol)
   Genes: WP_078435178.1

Alternate Carbon and Nitrogen source, Amines and Polyamines Metabolism
1. CHOLINE-SULFATASE-RXN (CHOLSH), EC 3.1.6.6
   H2O + Choline sulfate => Choline + H+ + Sulfate  (cytosol)
   Genes: WP_078431888.1

Secondary transporters
1. 2-dehydro-3-deoxy-D-gluconate transport via proton symport, reversible (DDGLCNt2r)
   2-Dehydro-3-deoxy-D-gluconate [extracellular space] + H+ [extracellular space] <=> 2-Dehydro-3-deoxy-D-gluconate [cytosol] + H+ [cytosol]
   Genes: WP_078431908.1
2. D sorbitol transport in via proton symport (SBTt2)
   H+ [extracellular space] + D-Sorbitol [extracellular space] => H+ [cytosol] + D-Sorbitol [cytosol]
   Genes: WP_078434884.1

Folate biosynthesis
1. Dihydroneopterin aldolase (DHNPA_1)
   Dihydroneopterin => Glycolaldehyde + 2 Amino 4 hydroxy 6 hydroxymethyl 7 8 dihydropteridine  (cytosol)
   Genes: WP_078433558.1

Riboflavin metabolism
1. GTP cyclohydrolase II (GTPCII)
   GTP + 3 H2O => Formate + 2 H+ + Diphosphate + 2 5 Diamino 6 hydroxy 4 5 phosphoribosylamino pyrimidine  (cytosol)
   Genes: WP_078432733.1 or WP_078433561.1 or WP_078435648.1
2. Diaminohydroxyphosphoribosylaminopyrimidine deaminase (DHPPDA)
   H+ + H2O + 2 5 Diamino 6 hydroxy 4 5 phosphoribosylamino pyrimidine => 5-Amino-6-(5'-phosphoribosylamino)uracil + Ammonium  (cytosol)
   Genes: WP_078433139.1

Methane metabolism
1. Formate dehydrogenase (FDH), EC 1.2.1.2
   Formate + NAD+ => CO2 + NADH  (cytosol)
   Genes: (WP_078431179.1 and WP_078431181.1) or (WP_078431181.1 and WP_078432195.1)

Energy Metabolism
1. Quinon:iron(III) oxidoreductase (FERIRDe)
   2 Fe3+ [extracellular space] + Ubiquinol [cytosol] => 2 Fe2+ [extracellular space] + 2 H+ [extracellular space] + Ubiquinone [cytosol]

Respiratory chain
1. FRDO, EC 1.18.1.2
   NADP+ + Reduced ferredoxin <=> H+ + NADPH + Oxidized ferredoxin  (cytosol)

One carbon pool by folate
1. Glycine cleavage complex (GCCb), EC 2.1.2.10
   5,6,7,8-Tetrahydrofolate + S Aminomethyldihydrolipoylprotein => 5,10-Methylenetetrahydrofolate + Ammonium + Dihydrolipolprotein  (cytosol)
   Genes: WP_078432618.1 or (WP_078431325.1 and WP_078432618.1)

Glucan Metabolism
1. Glucan hydrolysis by beta-1,4- and beta-1,3 glucosidase (GLS)
   3 H2O + Beta-1,3/1,4-glucan (Barley, n=4, Glc beta1->3,4 Glc) => 4 D-Glucose  (cytosol)
   Genes: WP_078431904.1 or WP_078432171.1 or WP_078434863.1
2. Glucan hydrolysis by beta-1,4- and beta-1,3 glucosidase (GLS2)
   5 H2O + Beta-1,3/1,4-glucan (Barley, n=6, Glc beta1->3,4 Glc) => 6 D-Glucose  (cytosol)
   Genes: WP_078431904.1 or WP_078432171.1 or WP_078434863.1

Calvin cycle/Pentose phosphate pathway
1. Glyoxalase I; Ni-dependent (GLYOX_1), EC 4.4.1.5
   (R)-S-Lactoylglutathione <=> Reduced glutathione + Methylglyoxal  (cytosol)
   Genes: WP_078432886.1

Terpenoid backbone biosynthesis
1. Hydroxymethylglutaryl-CoA lyase (HMGL), EC 4.1.3.4
   Hydroxymethylglutaryl CoA => Acetoacetate + Acetyl-CoA  (cytosol)
   Genes: WP_078431150.1

Central Metabolism
1. Inositol 2-dehydrogenase (INS2D), EC 1.1.1.18
   Myo-Inositol + NAD+ => H+ + NADH + 2-Inosose  (cytosol)
   Genes: WP_078432147.1 or WP_078433374.1 or WP_078434998.1
2. 3-oxoacid CoA-transferase (Succinyl-CoA: acetoacetate) (OCOAT1), EC 2.8.3.5
   Acetoacetate + Succinyl-CoA => Acetoacetyl-CoA + Succinate  (cytosol)
   Genes: WP_078434975.1 and WP_078434976.1

Fatty acid elongation
1. B-ketoacyl synthetase (palmitate, n-C16:0) (KAS8), EC 2.3.1.85
   Acetyl-CoA + 20 H+ + 7 Malonyl-CoA + 14 NADPH => 7 CO2 + 8 CoA + 6 H2O + Hexadecanoate (n-C16:0) + 14 NADP+  (cytosol)
   Genes: WP_078431964.1 and WP_078432656.1 and WP_078433389.1 and WP_078434375.1 and WP_078434376.1 and WP_078435204.1

Channel-type facilitator
1. Potassium transport out via proton antiport (Kt3r)
   Potassium [cytosol] + H+ [extracellular space] => H+ [cytosol] + Potassium [extracellular space]
   Genes: WP_026558993.1 or WP_078431258.1 or WP_078431259.1 or WP_078431260.1 or WP_078431261.1 or WP_078433420.1

Laminarine Metabolism
1. Laminaribiase (LMN2)
   H2O + Laminaribiose => 2 D-Glucose  (cytosol)
   Genes: WP_078431904.1 or WP_078434863.1
2. Laminarinase (extracellular) (LMNe)
   14 H2O + Laminarin (n=30 repeat units, beta -1,3 glc) => 15 Laminaribiose  (extracellular space)
   Genes: WP_078432171.1

1 2 Propanediol Catabolism
1. Methylmalonate-semialdehyde dehydrogenase (propanol) (MMSAD2), EC 1.2.1.87
   CoA + NAD+ + Propanal <=> H+ + NADH + Propanoyl-CoA  (cytosol)
   Genes: WP_078434994.1

Inositol Metabolism
1. Methylmalonate-semialdehyde dehydrogenase (malonic semialdehyde) (MMSAD3), EC 1.2.1.27
   CoA + Malonate semialdehyde + NAD+ => Acetyl-CoA + CO2 + NADH  (cytosol)
   Genes: WP_078434994.1

Wood Ljungadhl Pathway
1. 5,10-methylenetetrahydrofolate reductase (Ferredoxin) Electron bifurcating (MTHFR5)
   H+ + 5,10-Methylenetetrahydrofolate + 2 NADH + Ferredoxin (oxidized form 4:2) <=> 5-Methyltetrahydrofolate + 2 NAD+ + Ferredoxin (reduced form 4:2)  (cytosol)

Nicotinate and nicotinamide metabolism
1. NAPRTase (NAPRT), EC 2.4.2.11
   H+ + Nicotinate + 5-Phospho-alpha-D-ribose 1-diphosphate => Nicotinate D-ribonucleotide + Diphosphate  (cytosol)
   Genes: WP_078434147.1

Biomass and maintenance functions
1. Nucleoside-triphosphatase (ATP) (NTP1), EC 3.6.4.9
   ATP + H2O => ADP + H+ + Phosphate  (cytosol)
   Genes: WP_078432387.1 or WP_078433070.1 or WP_078434383.1
2. ATP maintenance requirement (ATPM), EC 3.6.1.15, 3.6.1.3, 3.6.1.5
   ATP + H2O => ADP + H+ + Phosphate  (cytosol)
   Genes: none (spontaneous)

TCA cycle
1. 2-oxoglutarate synthase (rev) (OOR3r), EC 1.2.7.3
   2-Oxoglutarate + CoA + H+ + Oxidized ferredoxin => CO2 + Succinyl-CoA + Reduced ferredoxin  (cytosol)
   Genes: WP_078434278.1 and WP_078434279.1
2. Pyruvate carboxylase (PC), EC 6.4.1.1
   ATP + Bicarbonate + Pyruvate => ADP + H+ + Oxaloacetate + Phosphate  (cytosol)
   Genes: WP_078431151.1

Respiration
1. Polyphosphate kinase (PPK2r)
   ATP + Diphosphate => ADP + Inorganic triphosphate  (cytosol)
   Genes: WP_078434535.1

Vitamins and Cofactor Biosynthesis
1. Phosphopantothenate-cysteine ligase (PPNCL), EC 6.3.2.5
   D-4'-Phosphopantothenate + CTP + L-Cysteine => N-((R)-4-Phosphopantothenoyl)-L-cysteine + CDP + H+ + Phosphate  (cytosol)
   Genes: WP_078434390.1

Starch metabolism
1. Pullulane hydrolysis by alpha-1,6 pullulanase and ? (PULLe)
   399 H2O + Pullulan (n=1200 repeat units, alpha-1,4 and alph-1,6 bounds) => 400 Maltotriose  (extracellular space)
   Genes: WP_078434611.1

Raffinose Metabolism
1. Raffinose hydrolyzing enzyme (RAFH), EC 3.2.1.26
   H2O + Raffinose => D-Fructose + Melibiose  (cytosol)
   Genes: WP_078431879.1 or WP_078433286.1 or WP_078433954.1

Alternate Carbon source
1. Raffinose hydrolase (RAFHpp), EC 3.2.1.26
   H2O + Raffinose => D-Fructose + Melibiose  (periplasm)
   Genes: WP_078433286.1 or WP_078433954.1

Nucleotides
1. Sulfate adenylyltransferase (SADT), EC 2.7.7.4
   ATP + H+ + Sulfate => Adenosine 5'-phosphosulfate + Diphosphate  (cytosol)
   Genes: WP_078434399.1

PEP-dependent transporter
1. D-sorbitol transport via PEP:Pyr PTS (SBTpts)
   Phosphoenolpyruvate [cytosol] + D-Sorbitol [extracellular space] => Pyruvate [cytosol] + D-Sorbitol 6-phosphate [cytosol]

Glycogen and sucrose metabolism
1. Sucrose phosphate synthase (SPS), EC 2.4.1.14
   D-Fructose 6-phosphate + UDPglucose => H+ + Sucrose 6-phosphate + UDP  (cytosol)
   Genes: WP_078432559.1

Oxidoreduction of electron transfer metabolites
1. Succinyl-coA reductase (NADPH) (SSCOARy), EC 1.2.1.76
   H+ + NADPH + Succinyl-CoA <=> CoA + NADP+ + Succinic semialdehyde  (cytosol)
   Genes: WP_078432048.1

SUCC transport
1. Succinate transport via ABC system (SUCCabc)
   ATP [cytosol] + H2O [cytosol] + Succinate [extracellular space] => ADP [cytosol] + H+ [cytosol] + Phosphate [cytosol] + Succinate [cytosol]
   Genes: WP_078435145.1

Cofactor and Prosthetic Group Metabolism
1. Hydrogen peroxide reductase (thioredoxin) (THIORDXi), EC 1.11.1.16
   Hydrogen peroxide + Reduced thioredoxin => 2 H2O + Oxidized thioredoxin  (cytosol)
   Genes: (WP_078433138.1 and WP_078433399.1) or (WP_078433138.1 and WP_078434521.1) or (WP_078433399.1 and WP_078434121.1) or (WP_078433399.1 and WP_078435481.1)

Glycine, serine, alanine, and threonine metabolism
1. L-allo-Threonine Aldolase (THRA2i), EC 4.1.2.5
   L-Allo-threonine => Acetaldehyde + Glycine  (cytosol)

Aminosugar metabolism
1. UDP-N-acetyl-D-glucosamine 2-epimerase (Hydrolysis) (UAG2EMA), EC 5.1.3.7
   H2O + UDP-N-acetyl-D-glucosamine => N-Acetyl-D-mannosamine + H+ + UDP  (cytosol)
   Genes: WP_078431785.1

UREA CYCLE
1. Urease (UREA), EC 3.5.1.5
   2 H+ + H2O + Urea => CO2 + 2 Ammonium  (cytosol)
   Genes: WP_078432683.1 and WP_078432684.1 and WP_078432685.1 and WP_078432686.1 and WP_078432687.1 and WP_078432688.1 and WP_078432689.1